Organism: Caldisalinibacter kiritimatiensis. Proteins placed by automatic annotation (unreviewed entries).

Sub-pathway: D-ribose 5-phosphate from beta-D-ribopyranose
Step 1 of 2: D-ribose pyranase (EC 5.4.99.62). Genes: rbsD (L21TH_0135, R1CHK7)
  beta-D-ribopyranose = beta-D-ribofuranose [RHEA:25432]
Step 2 of 2: ribokinase (EC 2.7.1.15). Genes: rbsK (L21TH_0136, R1CT03)
  D-ribose + ATP = D-ribose 5-phosphate + ADP + H(+) [RHEA:13697]

Pathway: D-ribose degradation (carbohydrate metabolism) in Caldisalinibacter kiritimatiensis.
